Path2Models BMID000000142631: Phenylalanine, tyrosine and tryptophan biosynthesis
Organism: Candidatus Kinetoplastibacterium blastocrithidii (ex Strigomonas culicis)
31 reactions and 19 genes.
The model assigns no subsystems; reactions are grouped by the KEGG pathway of their KEGG reaction, so a group may be only a fragment of its pathway. Arrows are two-way because the pipeline did not curate directions.

1. L-serine hydro-lyase [adding 1-C-(indol-3-yl)glycerol 3-phosphate; L-tryptophan and glyceraldehyde-3-phosphate-forming] (MNXR5139_i), EC 4.2.1.20
   H2O + D-glyceraldehyde 3-phosphate + L-tryptophan zwitterion <-> L-serine + (1S,2R)-1-C-(indol-3-yl)glycerol 3-phosphate(2-)  (intracellular)
   Genes: CKBE_00586 or CKBE_00587

2. (1S,2R)-1-C-(indol-3-yl)glycerol 3-phosphate D-glyceraldehyde-3-phosphate-lyase (MNXR5141_i), EC 4.1.2.8, 4.2.1.20
   indole + D-glyceraldehyde 3-phosphate <-> (1S,2R)-1-C-(indol-3-yl)glycerol 3-phosphate(2-)  (intracellular)
   Genes: CKBE_00586

3. 1-(2-Carboxyphenylamino)-1-deoxy-D-ribulose-5-phosphate carboxy-lyase(cyclizing) (MNXR3091_i), EC 4.1.1.48
   H(+) + 1-(2-carboxylatophenylamino)-1-deoxy-D-ribulose 5-phosphate(3-) <-> CO(2) + H2O + (1S,2R)-1-C-(indol-3-yl)glycerol 3-phosphate(2-)  (intracellular)
   Genes: CKBE_00204

4. prephenate hydro-lyase (decarboxylating; phenylpyruvate-forming) (MNXR4404_i), EC 1.3.1.12, 4.2.1.51, 4.2.1.91
   H(+) + prephenate <-> CO(2) + H2O + keto-phenylpyruvate  (intracellular)
   Genes: CKBE_00545

5. L-arogenate hydro-lyase (decarboxylating; L-phenylalanine-forming) (MNXR8552_i), EC 4.2.1.51, 4.2.1.91
   H(+) + L-arogenate(1-) <-> CO(2) + H2O + L-phenylalanine  (intracellular)
   Genes: CKBE_00545

6. Prephenate:NAD+ oxidoreductase(decarboxylating) (MNXR4402_i), EC 1.3.1.12, 1.3.1.43, 1.3.1.52
   prephenate + NAD(+) <-> NADH(2-) + CO(2) + 3-(4-hydroxyphenyl)pyruvate  (intracellular)
   Genes: CKBE_00543

7. L-tyrosine:2-oxoglutarate aminotransferase (MNXR32524_i), EC 2.6.1.1, 2.6.1.5, 2.6.1.57, 2.6.1.9
   2-oxoglutarate + L-tyrosine zwitterion <-> 3-(4-hydroxyphenyl)pyruvate + L-glutamate  (intracellular)
   Genes: CKBE_00188 or CKBE_00544 or CKBE_00371

8. Prephenate:NADP+ oxidoreductase(decarboxylating) (MNXR4403_i), EC 1.3.1.13, 1.3.1.43
   CO(2) + 3-(4-hydroxyphenyl)pyruvate + NADPH <-> NADP(+) + prephenate  (intracellular)
   Genes: CKBE_00543

9. Shikimate:NADP+ 3-oxidoreductase (MNXR55917_i), EC 1.1.1.25, 1.1.1.282
   H(+) + NADPH + 3-Dehydroshikimate <-> NADP(+) + shikimate  (intracellular)
   Genes: CKBE_00038

10. ATP:shikimate 3-phosphotransferase (MNXR4842_i), EC 2.7.1.71
   H(+) + 3-phosphoshikimate + ADP <-> ATP + shikimate  (intracellular)
   Genes: CKBE_00118

11. Shikimate:pyrroloquinoline-quinone 3-oxidoreductase (MNXR59365_i), EC 1.1.5.8, 1.1.99.25
   3-Dehydroshikimate + pyrroloquinoline quinol(3-) <-> pyrroloquinoline quinone + shikimate  (intracellular)
   Genes: CKBE_00038

12. shikimate:NAD+ 3-oxidoreductase (MNXR56274_i), EC 1.1.1.-, 1.1.1.25, 1.1.1.282
   H(+) + NADH(2-) + 3-Dehydroshikimate <-> shikimate + NAD(+)  (intracellular)
   Genes: CKBE_00038

13. L-phenylalanine:NAD+ oxidoreductase (deaminating) (MNXR7121_i), EC 1.4.1.20, 1.4.1.9
   H2O + NAD(+) + L-phenylalanine <-> H(+) + NADH(2-) + NH4(+) + keto-phenylpyruvate  (intracellular)
   Genes: CKBE_00188 or CKBE_00371 or CKBE_00544

14. chorismate pyruvate-lyase (amino-accepting; anthranilate-forming) (MNXR729_i), EC 4.1.3.27
   H(+) + anthranilate + H2O + pyruvate <-> NH4(+) + chorismate(2-)  (intracellular)
   Genes: CKBE_00206 or CKBE_00207

15. 5-O-(1-Carboxyvinyl)-3-phosphoshikimate phosphate-lyase (chorismate-forming) (MNXR1160_i), EC 4.2.3.5
   chorismate(2-) + phosphate <-> 5-O-(1-carboxylatovinyl)-3-phosphonatoshikimate  (intracellular)
   Genes: CKBE_00344

16. Phosphoenolpyruvate:3-phosphoshikimate 5-O-(1-carboxyvinyl)-transferase (MNXR4464_i), EC 2.5.1.19
   3-phosphoshikimate + phosphoenolpyruvate <-> 5-O-(1-carboxylatovinyl)-3-phosphonatoshikimate + phosphate  (intracellular)
   Genes: CKBE_00542

17. Chorismate pyruvate-lyase (amino-accepting) (MNXR32743_i), EC 4.1.3.27
   H(+) + anthranilate + pyruvate + L-glutamate <-> chorismate(2-) + L-glutamine zwitterion  (intracellular)
   Genes: CKBE_00206 or CKBE_00207

18. Chorismate pyruvatemutase (MNXR1159_i), EC 5.4.99.5
   chorismate(2-) <-> prephenate  (intracellular)
   Genes: CKBE_00545

19. L-arogenate:2-oxoglutarate aminotransferase (MNXR8691_i), EC 2.6.1.57, 2.6.1.78
   oxaloacetate + L-arogenate(1-) <-> L-aspartate(1-) + prephenate  (intracellular)
   Genes: CKBE_00371

20. L-arogenate:2-oxoglutarate aminotransferase (MNXR33976_i), EC 2.6.1.79
   2-oxoglutarate + L-arogenate(1-) <-> prephenate + L-glutamate  (intracellular)
   Genes: CKBE_00371

21. L-Phenylalanine:2-oxoglutarate aminotransferase (MNXR32168_i), EC 2.6.1.1, 2.6.1.24, 2.6.1.42, 2.6.1.5, 2.6.1.57, 2.6.1.58, 2.6.1.60, 2.6.1.7, 2.6.1.9
   2-oxoglutarate + L-phenylalanine <-> keto-phenylpyruvate + L-glutamate  (intracellular)
   Genes: CKBE_00371 or CKBE_00188 or CKBE_00544

22. L-Phenylalanine:oxygen oxidoreductase (deaminating) (MNXR10200_i), EC 1.4.3.2
   H2O + dioxygen + L-phenylalanine <-> NH4(+) + keto-phenylpyruvate + hydrogen peroxide  (intracellular)
   Genes: CKBE_00188 or CKBE_00371 or CKBE_00544

23. L-Tyrosine:oxygen oxidoreductase (deaminating) (MNXR14134_i), EC 1.4.3.2
   H(+) + H2O + dioxygen + L-tyrosine zwitterion <-> H(+) + NH4(+) + 3-(4-hydroxyphenyl)pyruvate + hydrogen peroxide  (intracellular)
   Genes: CKBE_00188 or CKBE_00371 or CKBE_00544

24. L-tyrosine:pyruvate aminotransferase (MNXR18726_i), EC 2.6.1.58
   pyruvate + L-tyrosine zwitterion <-> 3-(4-hydroxyphenyl)pyruvate + L-alanine zwitterion  (intracellular)
   Genes: CKBE_00188 or CKBE_00371 or CKBE_00544

25. L-phenylalanine:pyruvate aminotransferase (MNXR8072_i), EC 2.6.1.58
   pyruvate + L-phenylalanine <-> keto-phenylpyruvate + L-alanine zwitterion  (intracellular)
   Genes: CKBE_00188 or CKBE_00371 or CKBE_00544

26. L-serine hydro-lyase (adding indole; L-tryptophan-forming) (MNXR5140_i), EC 4.2.1.122, 4.2.1.20
   H2O + L-tryptophan zwitterion <-> indole + L-serine  (intracellular)
   Genes: CKBE_00587 or CKBE_00586

27. Phosphoenolpyruvate:D-erythrose-4-phosphate C-(1-carboxyvinyl)transferase (phosphate hydrolysing, 2-carboxy-2-oxoethyl-forming) (MNXR1486_i), EC 2.5.1.54, 4.1.2.15
   H2O + D-erythrose 4-phosphate(2-) + phosphoenolpyruvate <-> 7-phospho-2-dehydro-3-deoxy-D-arabino-heptonate + phosphate  (intracellular)
   Genes: CKBE_00480

28. 2-Dehydro-3-deoxy-D-arabino-heptonate 7-phosphate phosphate-lyase (cyclyzing) (MNXR1594_i), EC 4.2.3.4, 4.6.1.3
   (-)-3-dehydroquinate + phosphate <-> 7-phospho-2-dehydro-3-deoxy-D-arabino-heptonate  (intracellular)
   Genes: CKBE_00117

29. N-(5-Phospho-D-ribosyl)anthranilate:pyrophosphate phosphoribosyl-transferase (MNXR55047_i), EC 2.4.2.18
   anthranilate + 5-phosphoribosyl diphosphate <-> diphosphate(3-) + N-(5-phosphonato-beta-D-ribosyl)anthranilate  (intracellular)
   Genes: CKBE_00205

30. N-(5-Phospho-beta-D-ribosyl)anthranilate ketol-isomerase (MNXR4422_i), EC 5.3.1.24
   N-(5-phosphonato-beta-D-ribosyl)anthranilate <-> 1-(2-carboxylatophenylamino)-1-deoxy-D-ribulose 5-phosphate(3-)  (intracellular)
   Genes: CKBE_00350

31. 3-Dehydroquinate hydro-lyase (MNXR55233_i), EC 4.2.1.10
   H2O + 3-Dehydroshikimate <-> (-)-3-dehydroquinate  (intracellular)
   Genes: CKBE_00036